UMP biosynthesis via salvage pathway in Thermoanaerobacter brockii subsp. finnii Ako-1

Class: Pyrimidine metabolism. Proteins placed by automatic annotation (unreviewed entries).

Sub-pathway: UMP from uracil
Step 1 of 1: uracil phosphoribosyltransferase (EC 2.4.2.9). Genes: upp (Thebr_2150, E8URN4)
  UMP + diphosphate = 5-phospho-alpha-D-ribose 1-diphosphate + uracil [RHEA:13017]
